Organism: Deefgea piscis. Proteins placed by automatic annotation (unreviewed entries).

Sub-pathway: menaquinol from 1,4-dihydroxy-2-naphthoate
Step 2 of 2: demethylmenaquinone methyltransferase (EC 2.1.1.163); 2-methoxy-6-polyprenyl-1,4-benzoquinol methylase (EC 2.1.1.201). Genes: ubiE (HQN60_08020, A0A6M8SR99)
  a 2-demethylmenaquinol + S-adenosyl-L-methionine = a menaquinol + S-adenosyl-L-homocysteine + H(+) [RHEA:42640]
  a 2-methoxy-6-(all-trans-polyprenyl)benzene-1,4-diol + S-adenosyl-L-methionine = a 5-methoxy-2-methyl-3-(all-trans-polyprenyl)benzene-1,4-diol + S-adenosyl-L-homocysteine + H(+) [RHEA:28286]

Pathway: menaquinone biosynthesis (quinol/quinone metabolism) in Deefgea piscis.
